Malonyl-CoA biosynthesis in Parahaliea maris

Class: Lipid metabolism. Proteins placed by automatic annotation (unreviewed entries).

Sub-pathway: malonyl-CoA from acetyl-CoA
Step 1 of 1: biotin carboxylase (EC 6.3.4.14). Genes: accC (FV139_20745, A0A5C8ZN09)
  N(6)-biotinyl-L-lysyl-[protein] + hydrogencarbonate + ATP = N(6)-carboxybiotinyl-L-lysyl-[protein] + ADP + phosphate + H(+) [RHEA:13501]
Step 1 of 1: acetyl-CoA carboxytransferase (EC 2.1.3.15). Genes: accA (FV139_05700, A0A5C9A3D0), accD (FV139_07415, A0A5C9A6K0)
  N(6)-carboxybiotinyl-L-lysyl-[protein] + acetyl-CoA = N(6)-biotinyl-L-lysyl-[protein] + malonyl-CoA [RHEA:54728]
